Organism: Scandinavium goeteborgense. Proteins placed by automatic annotation (unreviewed entries).

Sub-pathway: D-glycerate from galactarate
Step 1 of 3: galactarate dehydratase (EC 4.2.1.42). Genes: garD (EC847_10673, A0A4R6EKE0)
  galactarate = 5-dehydro-4-deoxy-D-glucarate + H2O [RHEA:16005]
Step 2 of 3: 2-dehydro-3-deoxyglucarate aldolase (EC 4.1.2.20). Genes: garL (EC847_10671, A0A4R6EHW0)
  5-dehydro-4-deoxy-D-glucarate = 2-hydroxy-3-oxopropanoate + pyruvate [RHEA:27726]
  2-dehydro-3-deoxy-D-glucarate = 2-hydroxy-3-oxopropanoate + pyruvate [RHEA:10268]
  D-glyceraldehyde + pyruvate = 2-dehydro-3-deoxy-L-galactonate [RHEA:80055]
Step 3 of 3: 2-hydroxy-3-oxopropionate reductase (EC 1.1.1.60). Genes: garR (EC847_10670, A0A4R6EHV4)
  (R)-glycerate + NAD(+) = 2-hydroxy-3-oxopropanoate + NADH + H(+) [RHEA:18845]
  (R)-glycerate + NADP(+) = 2-hydroxy-3-oxopropanoate + NADPH + H(+) [RHEA:18841]

Pathway: galactarate degradation (carbohydrate acid metabolism) in Scandinavium goeteborgense.
